MapMan bin: Photosynthesis > photophosphorylation > photosystem II > photosynthetic acclimation > regulatory phosphorylation > phosphatase (PBCP)
Species: Zea mays
Database: MapMan bin assignment (PLAZA 5.0)
Identifier: 1.1.1.5.1.4
Parent bin: Photosynthesis > photophosphorylation > photosystem II > photosynthetic acclimation > regulatory phosphorylation

Genes assigned to this bin (1):
- LOC100282081 (uncharacterized LOC100282081)
